One subsystem of Gut microbiome atlas model msp_1677, a genome-scale metabolic model of unclassified Clostridium (metagenomic species pangenome msp_1677): 16 reactions.
The model file names no subsystems; reactions are grouped by the subsystem or pathway that their identifiers have in BiGG, VMH, KEGG or MetaCyc, so a group may be only a fragment of its pathway.

1. 2,5-dioxopentanoate:NADP+ 5-oxidoreductase, EC 1.2.1.26
   H2O + NADP + 2,5-Dioxopentanoate -> NADPH + 2-Oxoglutarate + 2 H+  (cytosol)

2. UTP:alpha-D-glucose-1-phosphate uridylyltransferase, EC 2.7.7.9
   UTP + Glucose-1-phosphate <-> PPi + UDP-glucose  (cytosol)

3. D-xylose:NADP+ 1-oxidoreductase, EC 1.1.1.179
   NADP + Xylose <-> NADPH + H+ + D-Xylonolactone  (cytosol)

4. ATP:D-ribulose 5-phosphotransferase, EC 2.7.1.16, 2.7.1.47
   ATP + D-Ribulose -> ADP + D-Ribulose5-phosphate  (cytosol)

5. D-Altronate hydro-lyase, EC 4.2.1.7
   D-Altronate -> H2O + 2-keto-3-deoxygluconate  (cytosol)

6. ATP:D-xylulose 5-phosphotransferase, EC 2.7.1.17
   ATP + D-Lyxulose -> ADP + D-Xylulose5-phosphate  (cytosol)

7. L-ribulose-5-phosphate 4-epimerase, EC 5.1.3.4
   L-ribulose-5-phosphate <-> D-Xylulose5-phosphate  (cytosol)

8. L-Arabinose ketol-isomerase, EC 5.3.1.4
   L-Arabinose <-> L-Ribulose  (cytosol)

9. ATP:L-ribulose 5-phosphotransferase, EC 2.7.1.16
   ATP + L-Ribulose -> ADP + L-ribulose-5-phosphate  (cytosol)

10. ATP:L-rhamnulose 1-phosphotransferase, EC 2.7.1.5
   ATP + L-Lyxulose <-> ADP + L-Xylulose 1-phosphate  (cytosol)

11. D-Mannonate:NAD+ 5-oxidoreductase, EC 1.1.1.57
   NAD + D-Mannonate <-> NADH + H+ + D-Fructuronate  (cytosol)

12. D-Glucuronate ketol-isomerase, EC 5.3.1.12
   Glucuronate <-> D-Fructuronate  (cytosol)

13. D-mannonate hydro-lyase, EC 4.2.1.8
   D-Mannonate -> H2O + 2-keto-3-deoxygluconate  (cytosol)

14. rxn05122, EC 3.2.1.67
   H2O + Digalacturonate -> 2 D-Galacturonate  (cytosol)

15. D-Galacturonate ketol-isomerase, EC 5.3.1.12
   D-Galacturonate <-> D-Tagaturonate  (cytosol)

16. beta-D-Glucuronoside glucuronosohydrolase, EC 3.2.1.31
   H2O + Glucuronide -> Alcohol + Glucuronate  (cytosol)

Subsystem: Pentose and glucuronate interconversions